IMP biosynthesis via salvage pathway in Streptomyces clavuligerus

Class: Purine metabolism. Proteins placed by automatic annotation (unreviewed entries).

Sub-pathway: IMP from hypoxanthine
Step 1 of 1: hypoxanthine phosphoribosyltransferase (EC 2.4.2.8). Genes: SCLAV_2414 (B5GPB9)
  IMP + diphosphate = hypoxanthine + 5-phospho-alpha-D-ribose 1-diphosphate [RHEA:17973]
  GMP + diphosphate = guanine + 5-phospho-alpha-D-ribose 1-diphosphate [RHEA:25424]
